Glycolysis in Cardiobacterium valvarum

Class: Carbohydrate degradation. Proteins placed by automatic annotation (unreviewed entries).

Sub-pathway: D-glyceraldehyde 3-phosphate and glycerone phosphate from D-glucose
Step 2 of 4: glucose-6-phosphate isomerase (EC 5.3.1.9). Genes: pgi (NCTC13294_01824, A0A381EBL4)
  alpha-D-glucose 6-phosphate = beta-D-fructose 6-phosphate [RHEA:11816]
Step 4 of 4: fructose-bisphosphate aldolase (EC 4.1.2.13). Genes: fbaA (NCTC13294_00996, A0A381E548)
  beta-D-fructose 1,6-bisphosphate = D-glyceraldehyde 3-phosphate + dihydroxyacetone phosphate [RHEA:14729]

Sub-pathway: D-glyceraldehyde 3-phosphate from glycerone phosphate
Step 1 of 1: triose-phosphate isomerase (EC 5.3.1.1). Genes: tpiA (NCTC13294_02341, A0A381EEA6)
  D-glyceraldehyde 3-phosphate = dihydroxyacetone phosphate [RHEA:18585]

Sub-pathway: pyruvate from D-glyceraldehyde 3-phosphate
Step 2 of 5: phosphoglycerate kinase (EC 2.7.2.3). Genes: pgk (NCTC13294_01793, A0A381EBP1)
  (2R)-3-phosphoglycerate + ATP = (2R)-3-phospho-glyceroyl phosphate + ADP [RHEA:14801]
Step 3 of 5: phosphoglycerate mutase (2,3-diphosphoglycerate-dependent) (EC 5.4.2.11); phosphoglycerate mutase (2,3-diphosphoglycerate-independent) (EC 5.4.2.12). Genes: gpmA (NCTC13294_00736, A0A381E2T9)
  (2R)-2-phosphoglycerate = (2R)-3-phosphoglycerate [RHEA:15901]
Step 4 of 5: phosphopyruvate hydratase (EC 4.2.1.11). Genes: eno (NCTC13294_02481, A0A381EEX9)
  (2R)-2-phosphoglycerate = phosphoenolpyruvate + H2O [RHEA:10164]
Step 5 of 5: pyruvate kinase (EC 2.7.1.40). Genes: pykA (NCTC13294_01648, A0A381EAU3)
  pyruvate + ATP = phosphoenolpyruvate + ADP + H(+) [RHEA:18157]
